# Ribosome - Desulfosarcina variabilis
KEGG pathway dvr03010
Organism: Desulfosarcina variabilis (Prokaryotes > Bacteria > Thermodesulfobacteriota > Desulfosarcina)
The steps and any description are KEGG's general ones. This genome's genes are matched to them by orthology.
Only part of this genome's gene assignments is listed here.
Class: Genetic Information Processing > Translation

Genes
* Dvar_60890: RplM: 50S ribosomal protein L13 [K02871]
* Dvar_09480: RpmA: 50S ribosomal protein L27 [K02899]
* Dvar_06010: RpmI: 50S ribosomal protein L35 [K02916]
* Dvar_19670: RplE: 50S ribosomal protein L5 [K02931]
* Dvar_19770: RpsM: 30S ribosomal protein S13 [K02952]
* Dvar_19640: RpsQ: 30S ribosomal protein S17 [K02961]
* Dvar_19590: RpsS: 30S ribosomal protein S19 [K02965]
* Dvar_19790: RpsD: 30S ribosomal protein S4 [K02986]
* Dvar_60880: RpsI: 30S ribosomal protein S9 [K02996]
